Pathway: Sulfur relay system - Candidatus Methylopumilus turicensis
KEGG pathway mbac04122
Organism: Candidatus Methylopumilus turicensis (Prokaryotes > Bacteria > Betaproteobacteria > Methylopumilus)
Projected from a reference pathway through KEGG orthologs, so not all of it need apply to this organism.
Class: Genetic Information Processing > Folding, sorting and degradation

## Interactions and regulation (reference wiring, genes placed by orthology)
- iscS activates BN1209_0064 [tusA].
- moaD binds moeB.
- moaD activates moaE.
- iscS activates moeB.

## Genes
- iscS (BN1209_0516): cysteine desulfurase used in synthesis of Fe-S cluster (tRNA 4-thiouridine sulfurtransferase) [K04487; EC 2.8.1.7]
- iscS (BN1209_0517): cysteine desulfurase (tRNA sulfurtransferase), PLP-dependent [K04487; EC 2.8.1.7]
- BN1209_0064: conserved protein of unknown function [K04085; EC 2.8.1.-]
- trmU (BN1209_0462): tRNA (5-methylaminomethyl-2-thiouridylate)-methyltransferase [K00566; EC 2.8.1.13]
- moaE (BN1209_0975): molybdopterin synthase, large subunit [K03635; EC 2.8.1.12]
- moaA (BN1209_1558): Cyclic pyranopterin monophosphate synthase [K03639; EC 4.1.99.22]
- moaD (BN1209_0976): Molybdopterin synthase sulfur carrier subunit [K03636]
- moeB (BN1209_0061): Molybdopterin-synthase adenylyltransferase [K21029; EC 2.7.7.80]
- moaC (BN1209_0149): molybdopterin biosynthesis, protein C [K03637; EC 4.6.1.17]
- mogA (BN1209_1382): molybdochelatase MogA, involved in Moco biosynthesis [K03831; EC 2.7.7.75]
- BN1209_1747: Sulfur carrier protein ThiS [K03154]
